Tetrahydrofolate biosynthesis in Alkalicella caledoniensis

Class: Cofactor biosynthesis. Proteins placed by automatic annotation (unreviewed entries).

Sub-pathway: 5,6,7,8-tetrahydrofolate from 7,8-dihydrofolate
Step 1 of 1: dihydrofolate reductase (EC 1.5.1.3). Genes: HYG86_11890 (A0A7G9WDC9)
  (6S)-5,6,7,8-tetrahydrofolate + NADP(+) = 7,8-dihydrofolate + NADPH + H(+) [RHEA:15009]
